A KEGG organism pathway
Organism: Fluviibacter phosphoraccumulans (Prokaryotes > Bacteria > Betaproteobacteria > Fluviibacter)
The steps and any description are KEGG's general ones. This genome's genes are matched to them by orthology.
Only part of this genome's gene assignments is listed here.

[Reactions]
L-Aspartate => 4-Phospho-L-aspartate. ATP + L-Aspartate <=> ADP + 4-Phospho-L-aspartate (R00480, EC 2.7.2.4). Catalysed by aspartate kinase: SHINM1_008890.
Sulfate => Adenylyl sulfate. ATP + Sulfate <=> Diphosphate + Adenylyl sulfate (R00529, EC 2.7.7.4). Catalysed by sulfate adenylyltransferase subunit 1: SHINM1_003370; sulfate adenylyltransferase subunit 2: cysD (SHINM1_003380).
Pyruvate + L-Aspartate 4-semialdehyde => (2S,4S)-4-Hydroxy-2,3,4,5-tetrahydrodipicolinate. L-Aspartate 4-semialdehyde + Pyruvate <=> (2S,4S)-4-Hydroxy-2,3,4,5-tetrahydrodipicolinate + H2O (R10147, EC 4.3.3.7). Catalysed by 4-hydroxy-tetrahydrodipicolinate synthase: dapA (SHINM1_004380).
(2S,4S)-4-Hydroxy-2,3,4,5-tetrahydrodipicolinate => 2,3,4,5-Tetrahydrodipicolinate. 2,3,4,5-Tetrahydrodipicolinate + NAD+ + H2O <=> (2S,4S)-4-Hydroxy-2,3,4,5-tetrahydrodipicolinate + NADH + H+ (R04198, EC 1.17.1.8). Catalysed by 4-hydroxy-tetrahydrodipicolinate reductase: dapB (SHINM1_004650).
(2S,4S)-4-Hydroxy-2,3,4,5-tetrahydrodipicolinate => 2,3,4,5-Tetrahydrodipicolinate. 2,3,4,5-Tetrahydrodipicolinate + NADP+ + H2O <=> (2S,4S)-4-Hydroxy-2,3,4,5-tetrahydrodipicolinate + NADPH + H+ (R04199, EC 1.17.1.8). Catalysed by 4-hydroxy-tetrahydrodipicolinate reductase: dapB.

[Other genes on the map]
asd (SHINM1_008420): aspartate-semialdehyde dehydrogenase [K00133; EC 1.2.1.11]

This pathway is Monobactam biosynthesis - Fluviibacter phosphoraccumulans.
KEGG pathway fpho00261
Class: Metabolism > Biosynthesis of other secondary metabolites
